Organism: Billgrantia montanilacus. Proteins placed by automatic annotation (unreviewed entries).

Sub-pathway: L-valine from pyruvate
Step 1 of 4: acetolactate synthase (EC 2.2.1.6). Genes: DU505_14955 (A0A368TV63), DU505_14960 (A0A368TVE6)
  2 pyruvate + H(+) = (2S)-2-acetolactate + CO2 [RHEA:25249]
Step 2 of 4: ketol-acid reductoisomerase (NADP(+)) (EC 1.1.1.86); ketol-acid reductoisomerase [NAD(P)(+)] (EC 1.1.1.383). Genes: ilvC (DU505_14970, A0A368TTY4)
  (2R)-2,3-dihydroxy-3-methylbutanoate + NADP(+) = (2S)-2-acetolactate + NADPH + H(+) [RHEA:22068]
  (2R,3R)-2,3-dihydroxy-3-methylpentanoate + NADP(+) = (S)-2-ethyl-2-hydroxy-3-oxobutanoate + NADPH + H(+) [RHEA:13493]
Step 3 of 4: dihydroxy-acid dehydratase (EC 4.2.1.9). Genes: ilvD (DU505_01645, A0A368U5K9)
  (2R)-2,3-dihydroxy-3-methylbutanoate = 3-methyl-2-oxobutanoate + H2O [RHEA:24809]
  (2R,3R)-2,3-dihydroxy-3-methylpentanoate = (S)-3-methyl-2-oxopentanoate + H2O [RHEA:27694]
Step 3 of 4: dihydroxy-acid dehydratase (EC 4.2.1.9). Genes: ilvD (DU505_15475, A0A368TVP6)
  (2R,3R)-2,3-dihydroxy-3-methylpentanoate = (S)-3-methyl-2-oxopentanoate + H2O [RHEA:27694]
  (2R)-2,3-dihydroxy-3-methylbutanoate = 3-methyl-2-oxobutanoate + H2O [RHEA:24809]
Step 4 of 4: branched-chain-amino-acid transaminase (EC 2.6.1.42). Genes: DU505_20700 (A0A368TP99)
  L-leucine + 2-oxoglutarate = 4-methyl-2-oxopentanoate + L-glutamate [RHEA:18321]
  L-isoleucine + 2-oxoglutarate = (S)-3-methyl-2-oxopentanoate + L-glutamate [RHEA:24801]
  L-valine + 2-oxoglutarate = 3-methyl-2-oxobutanoate + L-glutamate [RHEA:24813]
Step 4 of 4: branched-chain-amino-acid transaminase (EC 2.6.1.42). Genes: ilvE (DU505_10790, A0A368TXQ4)
  L-isoleucine + 2-oxoglutarate = (S)-3-methyl-2-oxopentanoate + L-glutamate [RHEA:24801]
  L-valine + 2-oxoglutarate = 3-methyl-2-oxobutanoate + L-glutamate [RHEA:24813]
  L-leucine + 2-oxoglutarate = 4-methyl-2-oxopentanoate + L-glutamate [RHEA:18321]

Pathway: L-valine biosynthesis (amino-acid biosynthesis) in Billgrantia montanilacus.
